PWWP2B: predicted functional interactions
Reactome functional interaction network. Organism: Homo sapiens.

- PWWP2B has a predicted functional interaction (classifier score) with BRD2 (0.88), BRD4 (0.88), BRDT (0.88).